# Protein biosynthesis > ribosome biogenesis > large ribosomal subunit (LSU) > LSU processome > pre-60S ribosomal subunit nuclear assembly > assembly factor (RPF1)

Organism: Cucumis sativus
Source: MapMan bin assignment (MapMan store resource 536)

Genes assigned to this bin (1):
- csav3_3g039450

Identifier: 17.1.2.2.1.4
Parent bin: Protein biosynthesis > ribosome biogenesis > large ribosomal subunit (LSU) > LSU processome > pre-60S ribosomal subunit nuclear assembly
